A KEGG organism pathway
Organism: Pyrobaculum calidifontis (Prokaryotes > Archaea > Thermoproteota > Pyrobaculum)
Projected from a reference pathway through KEGG orthologs, so not all of it need apply to this organism.

Reactions
Phenylpyruvate <=> L-Phenylalanine. L-Phenylalanine + 2-Oxoglutarate <=> Phenylpyruvate + L-Glutamate (R00694, EC 2.6.1.1, 2.6.1.9). Catalysed by aspartate aminotransferase: Pcal_0962, Pcal_0914; histidinol-phosphate aminotransferase: Pcal_0089, Pcal_0133.

Name of this pathway: Phenylalanine metabolism - Pyrobaculum calidifontis
KEGG pathway pcl00360
Class: Metabolism > Amino acid metabolism
